L-isoleucine biosynthesis in Formosa sediminum

Class: Amino-acid biosynthesis. Proteins placed by automatic annotation (unreviewed entries).

Sub-pathway: 2-oxobutanoate from L-threonine
Step 1 of 1: threonine ammonia-lyase (EC 4.3.1.19). Genes: ilvA (FNB79_02330, A0A516GNC9)
  L-threonine = 2-oxobutanoate + NH4(+) [RHEA:22108]

Sub-pathway: L-isoleucine from 2-oxobutanoate
Step 1 of 4: acetolactate synthase (EC 2.2.1.6). Genes: ilvN (FNB79_02340, A0A516GMV8), ilvB (FNB79_02345, A0A516GMY9)
  2 pyruvate + H(+) = (2S)-2-acetolactate + CO2 [RHEA:25249]
Step 2 of 4: ketol-acid reductoisomerase (NADP(+)) (EC 1.1.1.86); ketol-acid reductoisomerase [NAD(P)(+)] (EC 1.1.1.383). Genes: ilvC (FNB79_02335, A0A516GMV3)
  (2R)-2,3-dihydroxy-3-methylbutanoate + NADP(+) = (2S)-2-acetolactate + NADPH + H(+) [RHEA:22068]
  (2R,3R)-2,3-dihydroxy-3-methylpentanoate + NADP(+) = (S)-2-ethyl-2-hydroxy-3-oxobutanoate + NADPH + H(+) [RHEA:13493]
Step 3 of 4: dihydroxy-acid dehydratase (EC 4.2.1.9). Genes: ilvD (FNB79_02350, A0A516GMV9)
  (2R,3R)-2,3-dihydroxy-3-methylpentanoate = (S)-3-methyl-2-oxopentanoate + H2O [RHEA:27694]
  (2R)-2,3-dihydroxy-3-methylbutanoate = 3-methyl-2-oxobutanoate + H2O [RHEA:24809]
Step 4 of 4: branched-chain-amino-acid transaminase (EC 2.6.1.42). Genes: FNB79_07990 (A0A516GQW6)
  L-valine + 2-oxoglutarate = 3-methyl-2-oxobutanoate + L-glutamate [RHEA:24813]
  L-leucine + 2-oxoglutarate = 4-methyl-2-oxopentanoate + L-glutamate [RHEA:18321]
  L-isoleucine + 2-oxoglutarate = (S)-3-methyl-2-oxopentanoate + L-glutamate [RHEA:24801]
